Organism: Selenobaculum gbiensis ICN-92133, genome GCF_030273445.1 (Negativicutes); 9 of 14 orthologous groups of one pathway present.

- GlnS, Glutamyl-tRNA synthetase (COG0008; EC 6.1.1.17): P3F81_RS02980 (WP_147667620.1, 560 aa), P3F81_RS09465 (WP_147670278.1, 492 aa)
  tRNA(Glu) + L-glutamate + ATP = L-glutamyl-tRNA(Glu) + AMP + diphosphate
- HemA, Glutamyl-tRNA reductase (COG0373; EC 1.2.1.70): P3F81_RS01935 (WP_147666839.1, 438 aa)
  (S)-4-amino-5-oxopentanoate + tRNA(Glu) + NADP(+) = L-glutamyl-tRNA(Glu) + NADPH + H(+)
- HemL, Glutamate-1-semialdehyde aminotransferase (COG0001; EC 5.4.3.8): P3F81_RS01955 (WP_147666833.1, 440 aa)
  (S)-4-amino-5-oxopentanoate = 5-aminolevulinate
- HemB, Delta-aminolevulinic acid dehydratase (porphobilinogen synthase) (COG0113; EC 4.2.1.24): P3F81_RS01950 (WP_147666834.1, 324 aa)
  2 5-aminolevulinate = porphobilinogen + 2 H2O + H(+)
- HemC, Porphobilinogen deaminase (COG0181; EC 2.5.1.61): P3F81_RS01940 (WP_147666837.1, 310 aa)
  4 porphobilinogen + H2O = hydroxymethylbilane + 4 NH4(+)
- HemD, Uroporphyrinogen-III synthase (COG1587; EC 4.2.1.75): P3F81_RS01945 (WP_147666835.1, 503 aa)
  hydroxymethylbilane = uroporphyrinogen III + H2O
- HemN, Coproporphyrinogen III oxidase, SAM-dependent (COG0635; EC 1.3.98.3): P3F81_RS02360 (WP_147666685.1, 468 aa), P3F81_RS05680 (WP_147668295.1, 495 aa), P3F81_RS07570 (WP_147669902.1, 379 aa), P3F81_RS12705 (WP_309320491.1, 473 aa)
  coproporphyrinogen III + 2 S-adenosyl-L-methionine = protoporphyrinogen IX + 2 5'-deoxyadenosine + 2 L-methionine + 2 CO2
- FldA, Protoporphyrinogen IX dehydrogenase (menaquionone) (COG0716; EC 1.3.5.3): P3F81_RS02355 (WP_147666687.1, 172 aa), P3F81_RS04255 (WP_147667903.1, 251 aa), P3F81_RS11475 (WP_147669643.1, 142 aa)
  protoporphyrinogen IX + 3 a quinone = protoporphyrin IX + 3 a quinol
- CysG2, Siroheme synthase (precorrin-2 oxidase/ferrochelatase domain) (COG1648; EC 1.3.1.76): P3F81_RS01930 (WP_147666841.1, 215 aa)
  precorrin-2 + NAD(+) = sirohydrochlorin + NADH + 2 H(+)
Not found in this genome: HemE (COG0407), HemF (COG0408), HemY (COG1232), HemJ (COG1981), HemH (COG0276)

Pathway or system: Heme biosynthesis.
